One subsystem of EMBL GEMs Tanticharoenia sakaeratensis NBRC 103193, a genome-scale metabolic model of Tanticharoenia sakaeratensis NBRC 103193: 18 reactions and 23 genes.
The model file names no subsystems; reactions are grouped by the subsystem or pathway that their identifiers have in BiGG, VMH, KEGG or MetaCyc, so a group may be only a fragment of its pathway.

1. Alcohol dehydrogenase (ethanol, NADP), EC 1.1.1.1, 1.1.1.184, 1.1.1.2
   Ethanol + NADP+ <-> Acetaldehyde + H+ + NADPH  (cytosol)
   Genes: WP_048846407.1 or WP_048848408.1

2. Enolase, EC 4.2.1.11
   D-Glycerate 2-phosphate <-> H2O + Phosphoenolpyruvate  (cytosol)
   Genes: WP_048847165.1

3. Pyruvate kinase, EC 2.7.1.40
   ADP + H+ + Phosphoenolpyruvate -> ATP + Pyruvate  (cytosol)
   Genes: WP_048847938.1 or WP_048847980.1

4. Pyruvate-ferredoxin oxidoreductase, EC 1.2.7.1, 1.2.7.11
   CoA + Pyruvate + 2 Oxidized ferredoxin -> Acetyl-CoA + CO2 + H+ + 2 Reduced ferredoxin  (cytosol)

5. Fructose-bisphosphate aldolase, EC 4.1.2.13
   D-Fructose 1,6-bisphosphate <-> Dihydroxyacetone phosphate + Glyceraldehyde 3-phosphate  (cytosol)
   Genes: WP_048848840.1 or WP_048851173.1

6. Triose-phosphate isomerase, EC 5.3.1.1
   Dihydroxyacetone phosphate <-> Glyceraldehyde 3-phosphate  (cytosol)
   Genes: WP_048845953.1 or WP_048847176.1 or WP_048848977.1

7. Fructose 6-phosphate aldolase, EC 4.1.2
   D-Fructose 6-phosphate <-> Dihydroxyacetone + Glyceraldehyde 3-phosphate  (cytosol)

8. Glyceraldehyde-3-phosphate dehydrogenase, EC 1.2.1.59
   Glyceraldehyde 3-phosphate + NAD+ + Phosphate <-> 3-Phospho-D-glyceroyl phosphate + H+ + NADH  (cytosol)
   Genes: WP_048845951.1

9. Phosphoglycerate kinase, EC 2.7.2.3
   3-Phospho-D-glycerate + ATP <-> 3-Phospho-D-glyceroyl phosphate + ADP  (cytosol)
   Genes: WP_048845953.1

10. Fructose-bisphosphatase, EC 3.1.3.11
   D-Fructose 1,6-bisphosphate + H2O -> D-Fructose 6-phosphate + Phosphate  (cytosol)
   Genes: WP_048847945.1 or WP_048849047.1

11. Glycine-cleavage complex, EC 1.8.1.4
   NAD+ + Dihydrolipolprotein -> H+ + NADH + Lipoylprotein  (cytosol)

12. Hexokinase (D-glucose:ATP), EC 2.7.1.2
   ATP + D-Glucose -> ADP + D-Glucose 6-phosphate + H+  (cytosol)
   Genes: WP_048847302.1 or WP_048848565.1

13. Phosphoglycerate mutase, EC 5.4.2.12
   D-Glycerate 2-phosphate <-> 3-Phospho-D-glycerate  (cytosol)
   Genes: WP_048846232.1 or WP_048848054.1 or WP_084712213.1

14. 1,4-alpha-glucan branching enzyme (glycogen -> bglycogen), EC 2.4.1.18
   Glycogen -> Branching glycogen  (cytosol)
   Genes: WP_084711955.1

15. Glycogen debranching enzyme (bglycogen -> glycogen), EC 2.4.1.18
   Branching glycogen -> Glycogen  (cytosol)
   Genes: WP_048846400.1

16. Glycogen phosphorylase
   Glycogen + Phosphate -> D-Glucose 1-phosphate  (cytosol)

17. Glucose-1-phosphate adenylyltransferase, EC 2.7.7.27
   ATP + D-Glucose 1-phosphate + H+ -> ADPglucose + Diphosphate  (cytosol)
   Genes: WP_048850146.1

18. Glycogen synthase (ADPGlc), EC 2.4.1.21
   ADPglucose -> ADP + Glycogen + H+  (cytosol)
   Genes: WP_048846305.1 or WP_048849417.1

Subsystem: Glycolysis / Gluconeogenesis